Organism: Digitaria exilis
Source: MapMan bin assignment (PLAZA 5.0)

Genes assigned to this bin (2):
- Dexi5B01G0037240
- Dexi5A01G0037300

MapMan bin: Lipid metabolism > lipid degradation > fatty acid degradation > auxiliary degradation activities > dienoyl-CoA isomerase
Identifier: 5.7.3.5.2
Parent bin: Lipid metabolism > lipid degradation > fatty acid degradation > auxiliary degradation activities
